Amino acid metabolism > biosynthesis > aspartate family > aspartate-derived amino acids > lysine > diaminopimelate epimerase
Brassica oleracea, MapMan bin assignment (PLAZA 5.0)

Identifier: 4.1.2.2.3.4
Parent bin: Amino acid metabolism > biosynthesis > aspartate family > aspartate-derived amino acids > lysine

Genes assigned to this bin (6):
BolC3t18958H, BolC3t18959H, BolC4t22652H, BolC5t30247H, BolC6t37342H, BolC8t50494H
